Lipid metabolism > fatty acid biosynthesis > fatty acid desaturation > electron supply > NADH:cytochrome-b5 reductase (CBR1)
Marchantia polymorpha, MapMan bin assignment (PLAZA 5.0)

Identifier: 5.1.7.1.1
Parent bin: Lipid metabolism > fatty acid biosynthesis > fatty acid desaturation > electron supply

Genes assigned to this bin (1):
- Mapoly0013s0176
